Aromatic Compound degradation in Lysobacter antibioticus ATCC 29479
Subsystem of EMBL GEMs Lysobacter antibioticus ATCC 29479, a genome-scale metabolic model of Lysobacter antibioticus ATCC 29479. It holds 7 reactions and 2 genes.
The model file names no subsystems; reactions are grouped by the subsystem or pathway that their identifiers have in BiGG, VMH, KEGG or MetaCyc, so a group may be only a fragment of its pathway.

- CoA + 4 H+ + O-Succinylbenzoyl-CoA <=> Succinyl-CoA + Benzoyl-CoA in the cytosol. Benzoylsuccinyl-CoA thiolase, no gene assigned.
- 4-Hydroxybenzoate + Succinyl-CoA <=> Succinate + 4 hydroxybenoyl CoA in the cytosol. Succinyl:4-hydroxybenzoate CoA transferase, no gene assigned.
- NAD+ + Benzyl alcohol <=> H+ + NADH + Benzaldehyde in the cytosol. Benzyl alcohol dehydrogenase (EC 1.1.1.90), no gene assigned.
- H2O + NAD+ + Benzaldehyde => 2 H+ + NADH + Benzoate in the cytosol. Benzaldehyde dehydrogenase (EC 1.2.1.29), encoded by WP_082638871.1.
- ATP + CoA + 4 H+ + Benzoate => AMP + Diphosphate + Benzoyl-CoA in the cytosol. Benzoate CoA ligase (EC 6.2.1.25), encoded by WP_057971706.1.
- H2O + NAD+ + 4-Hydroxybenzaldehyde => 4-Hydroxybenzoate + 2 H+ + NADH in the cytosol. VNDH 2 (EC 1.2.1.64), encoded by WP_082638871.1.
- 4-Hydroxybenzoate + ATP + CoA => AMP + Diphosphate + 4 hydroxybenoyl CoA in the cytosol. 4-hydroxybenzoate--coenzyme A ligase (EC 6.2.1.27), encoded by WP_057971706.1.

Genes: WP_057971706.1, WP_082638871.1